menaquinol-7 biosynthesis

Organism: Shewanella oneidensis MR-1
Source: SONE211586Cyc 22.5 (computationally predicted pathway/genome database)

Steps:
1. H+ + all-trans-heptaprenyl diphosphate + 2-carboxy-1,4-naphthoquinol => demethylmenaquinol-7 + diphosphate + CO2 (EC 2.5.1.74; RXN-9190)
   enzyme: 1,4-dihydroxy-2-naphthoate octaprenyltransferase, encoded by menA (SO_1910); located in inner membrane
2. S-adenosyl-L-methionine + demethylmenaquinol-7 => menaquinol-7 + S-adenosyl-L-homocysteine + H+ (EC 2.1.1.163; RXN-9191)
   enzyme: S-adenosylmethionine:2-demethylmenaquinol-7 methyltransferase, encoded by ubiE (SO_4199); located in cytosol; evidence: computational, PMID 15189570

Genes (2): menA, ubiE

Identifier: PWY-5839
Synonyms: vitamin K2 biosynthesis; menaquinone-7 biosynthesis
Pathway class: Menaquinol Biosynthesis
Linked pathways: 2-carboxy-1,4-naphthoquinol -> 1,4-dihydroxy-2-naphthoate biosynthesis
Evidence: computational
